Pathway: Pyrimidine metabolism - Castor canadensis (American beaver)
KEGG pathway ccan00240
Organism: Castor canadensis (American beaver) (Eukaryotes > Animals > Mammals > Rodents)
Derived from the reference map by orthology, which does not show that the pathway is active here.
Class: Metabolism > Nucleotide metabolism

Pyrimidine degradation, uracil => beta-alanine, thymine => 3-aminoisobutanoate (module M00046, complete in this genome)
(1) Uracil <=> 5,6-Dihydrouracil. 5,6-Dihydrouracil + NADP+ <=> Uracil + NADPH + H+ (R00978, EC 1.3.1.2). Catalysed by dihydropyrimidine dehydrogenase (NADP+): Dpyd (109684940).
(2) 5,6-Dihydrouracil <=> 3-Ureidopropionate. 5,6-Dihydrouracil + H2O <=> 3-Ureidopropionate (R02269, EC 3.5.2.2). Catalysed by dihydropyrimidinase: Dpys (109689030).
(3) 3-Ureidopropionate => beta-Alanine. 3-Ureidopropionate + H2O <=> beta-Alanine + CO2 + Ammonia (R00905, EC 3.5.1.6). Catalysed by beta-ureidopropionase: Upb1 (109690499).
(4) New starting compound: Thymine <=> (R)-5,6-Dihydrothymine. (R)-5,6-Dihydrothymine + NADP+ <=> Thymine + NADPH + H+ (R01415, EC 1.3.1.2). Catalysed by dihydropyrimidine dehydrogenase (NADP+): Dpyd.
(5) (R)-5,6-Dihydrothymine <=> (R)-3-Ureidoisobutyrate. (R)-5,6-Dihydrothymine + H2O <=> (R)-3-Ureidoisobutyrate (R03055, EC 3.5.2.2). Catalysed by dihydropyrimidinase: Dpys.
(6) (R)-3-Ureidoisobutyrate => (R)-3-Amino-2-methylpropanoate. (R)-3-Ureidoisobutyrate + H2O <=> (R)-3-Amino-2-methylpropanoate + CO2 + Ammonia (R04666, EC 3.5.1.6). Catalysed by beta-ureidopropionase: Upb1.

Pyrimidine deoxyribonucleotide biosynthesis, UDP => dTTP (module M00938, complete in this genome)
(1) UDP => dUDP. dUDP + Thioredoxin disulfide + H2O <=> Thioredoxin + UDP (R02018, EC 1.17.4.1). Catalysed by ribonucleoside-diphosphate reductase subunit M1: Rrm1 (109681933); ribonucleoside-diphosphate reductase subunit M2: Rrm2b (109695860), Rrm2 (109695921).
(2) dUDP <=> dUTP. ATP + dUDP <=> ADP + dUTP (R02331, EC 2.7.4.6). Catalysed by nucleoside-diphosphate kinase: Nme3 (109690181), 109694172, Nme1 (109694173), Nme4 (109694362), Nme6 (109699007); adenylate/nucleoside-diphosphate kinase: Ak9 (109694755).
(3) dUTP => dUMP. dUTP + H2O <=> dUMP + Diphosphate (R02100, EC 3.6.1.23). Catalysed by dUTP diphosphatase: Dut (109684260).
(4) dUMP => dTMP. dUMP + 5,10-Methylenetetrahydrofolate <=> Dihydrofolate + dTMP (R02101, EC 2.1.1.45). Catalysed by thymidylate synthase: Tyms (109700855).
(5) dTMP => dTDP. ATP + dTMP <=> ADP + dTDP (R02094, EC 2.7.4.9). Catalysed by dTMP kinase: Dtymk (109682467).
(6) dTDP <=> dTTP. ATP + dTDP <=> ADP + dTTP (R02093, EC 2.7.4.6). Catalysed by nucleoside-diphosphate kinase: Nme3, 109694172, Nme1, Nme4, Nme6; adenylate/nucleoside-diphosphate kinase: Ak9.

Deoxyribonucleotide biosynthesis, ADP/GDP/CDP/UDP => dATP/dGTP/dCTP/dUTP (module M00053, complete in this genome)
(1) ADP => dADP. dADP + Thioredoxin disulfide + H2O <=> Thioredoxin + ADP (R02017, EC 1.17.4.1). Catalysed by ribonucleoside-diphosphate reductase subunit M1: Rrm1; ribonucleoside-diphosphate reductase subunit M2: Rrm2b, Rrm2.
(2) dADP => dATP. ATP + dADP <=> ADP + dATP (R01137, EC 2.7.4.6). Catalysed by nucleoside-diphosphate kinase: Nme3, 109694172, Nme1, Nme4, Nme6; adenylate/nucleoside-diphosphate kinase: Ak9.
(3) New starting compound: GDP => dGDP. dGDP + Thioredoxin disulfide + H2O <=> GDP + Thioredoxin (R02019, EC 1.17.4.1). Catalysed by ribonucleoside-diphosphate reductase subunit M1: Rrm1; ribonucleoside-diphosphate reductase subunit M2: Rrm2b, Rrm2.
(4) dGDP => dGTP. ATP + dGDP <=> ADP + dGTP (R01857, EC 2.7.4.6). Catalysed by nucleoside-diphosphate kinase: Nme3, 109694172, Nme1, Nme4, Nme6; adenylate/nucleoside-diphosphate kinase: Ak9.
(5) New starting compound: CDP => dCDP. dCDP + Thioredoxin disulfide + H2O <=> Thioredoxin + CDP (R02024, EC 1.17.4.1). Catalysed by ribonucleoside-diphosphate reductase subunit M1: Rrm1; ribonucleoside-diphosphate reductase subunit M2: Rrm2b, Rrm2.
(6) dCDP <=> dCTP. ATP + dCDP <=> ADP + dCTP (R02326, EC 2.7.4.6). Catalysed by nucleoside-diphosphate kinase: Nme3, 109694172, Nme1, Nme4, Nme6; adenylate/nucleoside-diphosphate kinase: Ak9.
(7) New starting compound: UDP => dUDP. Reaction R02018 (Rrm1, Rrm2b, Rrm2), as in step 1 of module M00938.
(8) dUDP <=> dUTP. Reaction R02331 (Nme3, 109694172, Nme1, Nme4, Nme6, Ak9), as in step 2 of module M00938.

De novo pyrimidine biosynthesis, glutamine (+ PRPP) => UMP (module M00051, partly present)
(1) L-Glutamine => Carbamoyl phosphate. 2 ATP + L-Glutamine + HCO3- + H2O <=> 2 ADP + Orthophosphate + L-Glutamate + Carbamoyl phosphate (R00575, EC 6.3.5.5). Catalysed by carbamoyl-phosphate synthase / aspartate carbamoyltransferase / dihydroorotase: Cad (109679699).
(2) Carbamoyl phosphate => N-Carbamoyl-L-aspartate. Carbamoyl phosphate + L-Aspartate <=> Orthophosphate + N-Carbamoyl-L-aspartate (R01397, EC 2.1.3.2). Catalysed by carbamoyl-phosphate synthase / aspartate carbamoyltransferase / dihydroorotase: Cad.
(3) N-Carbamoyl-L-aspartate <=> (S)-Dihydroorotate. (S)-Dihydroorotate + H2O <=> N-Carbamoyl-L-aspartate (R01993, EC 3.5.2.3). Catalysed by carbamoyl-phosphate synthase / aspartate carbamoyltransferase / dihydroorotase: Cad.
(4) (S)-Dihydroorotate <=> Orotate. (S)-Dihydroorotate + Quinone <=> Orotate + Hydroquinone (R01868, EC 1.3.5.2). Catalysed by dihydroorotate dehydrogenase: Dhodh (109692198).
(5) Orotate + 5-Phospho-alpha-D-ribose 1-diphosphate <=> Orotidine 5'-phosphate. Orotidine 5'-phosphate + Diphosphate <=> Orotate + 5-Phospho-alpha-D-ribose 1-diphosphate (R01870, EC 2.4.2.10). Catalysed by uridine monophosphate synthetase: Umps (109700921).
(6) Orotidine 5'-phosphate => UMP. Orotidine 5'-phosphate <=> UMP + CO2 (R00965, EC 4.1.1.23). Catalysed by uridine monophosphate synthetase: Umps.

Pyrimidine ribonucleotide biosynthesis, UMP => UDP/UTP,CDP/CTP (module M00052, partly present)
(1) UMP <=> UDP. ATP + UMP <=> ADP + UDP (R00158, EC 2.7.4.14). Catalysed by UMP-CMP kinase: Cmpk1 (109699348); UMP-CMP kinase 2, mitochondrial: Cmpk2 (109701851).
(2) UDP <=> UTP. ATP + UDP <=> ADP + UTP (R00156, EC 2.7.4.6). Catalysed by nucleoside-diphosphate kinase: Nme3, 109694172, Nme1, Nme4, Nme6; adenylate/nucleoside-diphosphate kinase: Ak9.
(3) UTP => CTP. Reaction R00571 or R00573. No gene is listed for this step.
(4) CTP <=> CDP. ATP + CDP <=> ADP + CTP (R00570, EC 2.7.4.6). Catalysed by nucleoside-diphosphate kinase: Nme3, 109694172, Nme1, Nme4, Nme6; adenylate/nucleoside-diphosphate kinase: Ak9.

Further reactions
UMP => Uridine. UMP + H2O <=> Uridine + Orthophosphate (R00963, EC 3.1.3.5). Catalysed by 5'-nucleotidase: Nt5c (109687592), Nt5c2 (109687874), 109690434, 109690435, Nt5dc4 (109696879), Nt5c1a (109697318), Nt5m (109698420), Nt5c1b (109701136), 109701281; 5'-nucleotidase: Nt5e (109699907).
Uridine => UMP. ATP + Uridine <=> ADP + UMP (R00964, EC 2.7.1.48). Catalysed by uridine kinase: Uckl1 (109684585), Uck2 (109690344), Uck1 (109691894).
Uridine => UMP. UTP + Uridine <=> UDP + UMP (R00967). Catalysed by uridine kinase: Uckl1, Uck2, Uck1.
Uridine => UMP. GTP + Uridine <=> GDP + UMP (R00968, EC 2.7.1.48). Catalysed by uridine kinase: Uckl1, Uck2, Uck1.
Uridine => UMP. ITP + Uridine <=> IDP + UMP (R00970). Catalysed by uridine kinase: Uckl1, Uck2, Uck1.
Uridine <=> Uracil. Uridine + Orthophosphate <=> Uracil + alpha-D-Ribose 1-phosphate (R01876, EC 2.4.2.3). Catalysed by uridine phosphorylase: Upp2 (109674898), 109677014, Upp1 (109687516), 109696415, 109702334.
Uridine => UMP. dGTP + Uridine <=> dGDP + UMP (R01880). Catalysed by uridine kinase: Uckl1, Uck2, Uck1.
Uridine => UMP. dTTP + Uridine <=> dTDP + UMP (R02097). Catalysed by uridine kinase: Uckl1, Uck2, Uck1.
Uridine => UMP. dCTP + Uridine <=> dCDP + UMP (R02327). Catalysed by uridine kinase: Uckl1, Uck2, Uck1.
Uridine => UMP. dUTP + Uridine <=> dUDP + UMP (R02332). Catalysed by uridine kinase: Uckl1, Uck2, Uck1.
UDP => UMP. UDP + H2O <=> UMP + Orthophosphate (R00155, EC 3.6.1.5, 3.6.1.6). Catalysed by apyrase: Entpd8 (109687369), Entpd1 (109693654), Entpd3 (109695130); ectonucleoside triphosphate diphosphohydrolase 5/6: Entpd5 (109688404), Entpd6 (109699832); soluble calcium-activated nucleotidase 1: Cant1 (109682707); ectonucleoside triphosphate diphosphohydrolase 4: 109689699, Entpd4 (109689706).
dUMP => dUDP. ATP + dUMP <=> ADP + dUDP (R02098, EC 2.7.4.9). Catalysed by dTMP kinase: Dtymk.
dUMP => Deoxyuridine. dUMP + H2O <=> Deoxyuridine + Orthophosphate (R02102, EC 3.1.3.5, 3.1.3.89). Catalysed by 5'-nucleotidase: Nt5c, Nt5c2, 109690434, 109690435, Nt5dc4, Nt5c1a, Nt5m, Nt5c1b, 109701281; 5'-deoxynucleotidase: Hddc2 (109698274); 5'-nucleotidase: Nt5e.
Deoxyuridine => dUMP. ATP + Deoxyuridine <=> ADP + dUMP (R02099, EC 2.7.1.21). Catalysed by thymidine kinase: Tk1 (109683147), Tk2 (109693310).
Deoxyuridine <=> Uracil. Deoxyuridine + Orthophosphate <=> Uracil + 2-Deoxy-D-ribose 1-phosphate (R02484, EC 2.4.2.3, 2.4.2.4). Catalysed by uridine phosphorylase: Upp2, 109677014, Upp1, 109696415, 109702334; thymidine phosphorylase: Tymp (109697504).
dTMP => Thymidine. dTMP + H2O <=> Thymidine + Orthophosphate (R01569, EC 3.1.3.5, 3.1.3.89). Catalysed by 5'-nucleotidase: Nt5c, Nt5c2, 109690434, 109690435, Nt5dc4, Nt5c1a, Nt5m, Nt5c1b, 109701281; 5'-deoxynucleotidase: Hddc2; 5'-nucleotidase: Nt5e.
Thymidine => dTMP. ATP + Thymidine <=> ADP + dTMP (R01567, EC 2.7.1.21). Catalysed by thymidine kinase: Tk1, Tk2.
Thymidine <=> Thymine + 2-Deoxy-D-ribose 1-phosphate. Thymidine + Orthophosphate <=> Thymine + 2-Deoxy-D-ribose 1-phosphate (R01570, EC 2.4.2.4). Catalysed by thymidine phosphorylase: Tymp.
dTDP => dTMP. dTDP + H2O <=> dTMP + Orthophosphate (R02092, EC 3.6.1.5). Catalysed by apyrase: Entpd8, Entpd1, Entpd3.
dTTP => dTDP. dTTP + H2O <=> dTDP + Orthophosphate (R02095, EC 3.6.1.5). Catalysed by apyrase: Entpd8, Entpd1, Entpd3.
dTTP => dTMP. dTTP + H2O <=> dTMP + Diphosphate (R11323, EC 3.6.1.9, 3.6.1.-). Catalysed by ectonucleotide pyrophosphatase/phosphodiesterase family member 1/3: 109677976, Enpp1 (109684564), Enpp3 (109701365); putative bifunctional nucleoside triphosphate pyrophosphatase / methyltransferase: Asmtl (109688725).
UTP => UDP. UTP + H2O <=> UDP + Orthophosphate (R00159, EC 3.6.1.5). Catalysed by apyrase: Entpd8, Entpd1, Entpd3.
UTP => UMP. UTP + H2O <=> UMP + Diphosphate (R00662, EC 3.6.1.9, 3.6.1.-). Catalysed by ectonucleotide pyrophosphatase/phosphodiesterase family member 1/3: 109677976, Enpp1, Enpp3; putative bifunctional nucleoside triphosphate pyrophosphatase / methyltransferase: Asmtl.
CTP => CMP. CTP + H2O <=> CMP + Diphosphate (R00515, EC 3.6.1.9, 3.6.1.-). Catalysed by ectonucleotide pyrophosphatase/phosphodiesterase family member 1/3: 109677976, Enpp1, Enpp3; putative bifunctional nucleoside triphosphate pyrophosphatase / methyltransferase: Asmtl.
Cytidine => CMP. ATP + Cytidine <=> ADP + CMP (R00513, EC 2.7.1.48). Catalysed by uridine kinase: Uckl1, Uck2, Uck1.
CMP => Cytidine. CMP + H2O <=> Cytidine + Orthophosphate (R00511, EC 3.1.3.5, 3.1.3.91). Catalysed by 5'-nucleotidase: Nt5c, Nt5c2, 109690434, 109690435, Nt5dc4, Nt5c1a, Nt5m, Nt5c1b, 109701281; 5'-nucleotidase: Nt5e; 7-methylguanosine nucleotidase: Nt5c3a (109683977), Nt5c3b (109695769).
Cytidine => CMP. UTP + Cytidine <=> UDP + CMP (R00516). Catalysed by uridine kinase: Uckl1, Uck2, Uck1.
CMP <=> CDP. ATP + CMP <=> ADP + CDP (R00512, EC 2.7.4.14). Catalysed by UMP-CMP kinase: Cmpk1; UMP-CMP kinase 2, mitochondrial: Cmpk2.
CDP => CMP. CDP + H2O <=> CMP + Orthophosphate (R00514, EC 3.6.1.5). Catalysed by apyrase: Entpd8, Entpd1, Entpd3.
dCTP => dCMP. dCTP + H2O <=> dCMP + Diphosphate (R01668, EC 3.6.1.12). Catalysed by dCTP diphosphatase: Dctpp1 (109682528).
dCMP => dUMP. dCMP + H2O <=> dUMP + Ammonia (R01663, EC 3.5.4.12). Catalysed by dCMP deaminase: Dctd (109690000).
dCMP => Deoxycytidine. dCMP + H2O <=> Deoxycytidine + Orthophosphate (R01664, EC 3.1.3.5, 3.1.3.89). Catalysed by 5'-nucleotidase: Nt5c, Nt5c2, 109690434, 109690435, Nt5dc4, Nt5c1a, Nt5m, Nt5c1b, 109701281; 5'-deoxynucleotidase: Hddc2; 5'-nucleotidase: Nt5e.
Deoxycytidine => dCMP. ATP + Deoxycytidine <=> ADP + dCMP (R01666, EC 2.7.1.74). Catalysed by deoxycitidine/deoxyadenosine/deoxyguanosine kinase: Dck (109679520).
dCMP <=> dCDP. ATP + dCMP <=> ADP + dCDP (R01665, EC 2.7.4.14). Catalysed by UMP-CMP kinase: Cmpk1; UMP-CMP kinase 2, mitochondrial: Cmpk2.
2'-Deoxy-5-hydroxymethylcytidine-5'-diphosphate => 2'-Deoxy-5-hydroxymethylcytidine-5'-triphosphate. 2'-Deoxy-5-hydroxymethylcytidine-5'-diphosphate + ATP <=> 2'-Deoxy-5-hydroxymethylcytidine-5'-triphosphate + ADP (R00139, EC 2.7.4.6). Catalysed by nucleoside-diphosphate kinase: Nme3, 109694172, Nme1, Nme4, Nme6.
Deoxycytidine => Deoxyuridine. Deoxycytidine + H2O <=> Deoxyuridine + Ammonia (R02485, EC 3.5.4.5). Catalysed by cytidine deaminase: Cda (109689685); cytidine deaminase: Cdadc1 (109691121).
Cytidine => CMP. GTP + Cytidine <=> GDP + CMP (R00517, EC 2.7.1.48). Catalysed by uridine kinase: Uckl1, Uck2, Uck1.
Cytidine => CMP. dATP + Cytidine <=> dADP + CMP (R01548). Catalysed by uridine kinase: Uckl1, Uck2, Uck1.
Cytidine => Uridine. Cytidine + H2O <=> Uridine + Ammonia (R01878, EC 3.5.4.5). Catalysed by cytidine deaminase: Cda; cytidine deaminase: Cdadc1.
Cytidine => CMP. dGTP + Cytidine <=> dGDP + CMP (R02091). Catalysed by uridine kinase: Uckl1, Uck2, Uck1.
Cytidine => CMP. dCTP + Cytidine <=> dCDP + CMP (R02371). Catalysed by uridine kinase: Uckl1, Uck2, Uck1.
Cytidine => CMP. dUTP + Cytidine <=> dUDP + CMP (R02372). Catalysed by uridine kinase: Uckl1, Uck2, Uck1.
CTP => CDP. CTP + H2O <=> CDP + Orthophosphate (R00569, EC 3.6.1.5). Catalysed by apyrase: Entpd8, Entpd1, Entpd3.
P1,P4-Bis(5'-uridyl) tetraphosphate => UTP. P1,P4-Bis(5'-uridyl) tetraphosphate + H2O <=> UTP + UMP (R00969, EC 3.6.1.17). Catalysed by bis(5'-nucleosidyl)-tetraphosphatase: Nudt2 (109686494).

Modules complete in this genome
Pyrimidine degradation, uracil => beta-alanine, thymine => 3-aminoisobutanoate (M00046)
Deoxyribonucleotide biosynthesis, ADP/GDP/CDP/UDP => dATP/dGTP/dCTP/dUTP (M00053)
Pyrimidine deoxyribonucleotide biosynthesis, UDP => dTTP (M00938)
